Pathway: Endocytosis - Leptosomus discolor (cuckoo roller)
KEGG pathway ldi04144
Organism: Leptosomus discolor (cuckoo roller) (Eukaryotes > Animals > Birds > other Telluraves)
The steps and any description are KEGG's general ones. This genome's genes are matched to them by orthology.
Class: Cellular Processes > Transport and catabolism

Endocytosis is a mechanism for cells to remove ligands, nutrients, and plasma membrane (PM) proteins, and lipids from the cell surface, bringing them into the cell interior. Transmembrane proteins entering through clathrin-dependent endocytosis (CDE) have sequences in their cytoplasmic domains that bind to the APs (adaptor-related protein complexes) and enable their rapid removal from the PM. In addition to APs and clathrin, there are numerous accessory proteins including dynamin. Depending on the various proteins that enter the endosome membrane, these cargoes are sorted to distinct destinations. Some cargoes, such as nutrient receptors, are recycled back to the PM. Ubiquitylated membrane proteins, such as activated growth-factor receptors, are sorted into intraluminal vesicles and eventually end up in the lysosome lumen via multivesicular endosomes (MVEs). There are distinct mechanisms of clathrin-independent endocytosis (CIE) depending upon the cargo and the cell type.

## Interactions and regulation (reference wiring, genes placed by orthology)
  TGFBR1/TGFBR2/104349491 [TGFBR2] phosphorylates SMAD2/SMAD3.
  The complex of SH3KBP1 + SH3GL3 group (SH3GL3, SH3GL2, SH3GL1, SH3GLB1, SH3GLB2) + CBL/CBLB binds EGFR group (EGFR, PDGFRA, FGFR2, FGFR3, FGFR4, IGF1R).
  The complex of EPN3/EPN2 + EPS15L1/EPS15 binds EGFR group.
  CBL group (CBL, CBLB, NEDD4L, MDM2, TRAF6, ITCH, SMURF1, SMURF2, WWP1) ubiquitinates EGFR group.
  The complex of GRK7 group (GRK7, GRK3, GRK5, GRK6, GRK4) + ARRB1 phosphorylates CXCR4/104347166 [CCR5]/104354332 [CXCR2].
  RHOA binds IL2RB/IL2RG/104351597 [IL2RA].
  SRC phosphorylates CAV1/CAV2/CAV3.
  RAB11FIP5/RAB11FIP2/RAB11FIP1 binds RAB11A/RAB11B/104348847 [RAB11A].
  EHD3 binds RBSN.
  RBSN binds RAB4A.
  RAB4A binds RUFY1/RUFY2.
  VPS45 binds RBSN.
  CHMP5 binds VPS4B.
  VPS4B binds VTA1.
  CHMP7 binds CHMP4B/CHMP4C.
  CHMP4B/CHMP4C binds PDCD6IP.
  CHMP1B binds the complex of VPS4B + VTA1 and CHMP2B.
  HGS binds STAM/STAM2.
  MVB12B/MVB12A binds PDCD6IP.

## Genes
  ARF6 (104348935): ADP-ribosylation factor 6 [K07941]
  PIP5K1C (104348083): phosphatidylinositol 4-phosphate 5-kinase type-1 gamma [K00889; EC 2.7.1.68]
  PIP5K1B (104348279): phosphatidylinositol 4-phosphate 5-kinase type-1 beta-like [K00889; EC 2.7.1.68]
  PIP5K1A (104354614): LOW QUALITY PROTEIN: phosphatidylinositol 4-phosphate 5-kinase type-1 alpha [K00889; EC 2.7.1.68]
  PLD1 (104345704): phospholipase D1 isoform X1 [K01115; EC 3.1.4.4]
  DNM1 (104350867): LOW QUALITY PROTEIN: dynamin-1 [K01528; EC 3.6.5.5]
  DNM3 (104352077): dynamin-3 [K01528; EC 3.6.5.5]
  CLTA (104347191): clathrin light chain A [K04644]
  CLTB (104354263): LOW QUALITY PROTEIN: clathrin light chain B [K04645]
  CLTC (104343854): clathrin heavy chain 1 isoform X1 [K04646]
  CLTCL1 (104349971): LOW QUALITY PROTEIN: clathrin heavy chain 1-like [K04646]
  AP2A2 (104342583): AP-2 complex subunit alpha-2 [K11824]
  AP2B1 (104353710): AP-2 complex subunit beta [K11825]
  AP2M1 (104343103): AP-2 complex subunit mu [K11826]
  TGFBR1 (104345327): TGF-beta receptor type-1 isoform X1 [K04674; EC 2.7.11.30]
  TGFBR2 (104349047): TGF-beta receptor type-2 [K04388; EC 2.7.11.30]
  104349491: LOW QUALITY PROTEIN: TGF-beta receptor type-2-like [K04388; EC 2.7.11.30]
  ZFYVE9 (104346411): zinc finger FYVE domain-containing protein 9 [K04679]
  ZFYVE16 (104355093): zinc finger FYVE domain-containing protein 16 [K04679]
  PML (104346739): protein PML [K10054; EC 2.3.2.-]
  SMAD2 (104343998): mothers against decapentaplegic homolog 2 isoform X1 [K04500]
  SMAD3 (104354424): mothers against decapentaplegic homolog 3 [K23605]
  TFRC (104340142): transferrin receptor protein 1 [K06503]
  EGFR (104345569): epidermal growth factor receptor [K04361; EC 2.7.10.1]
  PDGFRA (104352929): platelet-derived growth factor receptor alpha [K04363; EC 2.7.10.1]
  FGFR2 (104350125): fibroblast growth factor receptor 2 isoform X1 [K05093; EC 2.7.10.1]
  FGFR3 (104354170): fibroblast growth factor receptor 3 [K05094; EC 2.7.10.1]
  FGFR4 (104344589): LOW QUALITY PROTEIN: fibroblast growth factor receptor 4-like [K05095; EC 2.7.10.1]
  IGF1R (104352591): insulin-like growth factor 1 receptor [K05087; EC 2.7.10.1]
  CBL (104343605): LOW QUALITY PROTEIN: E3 ubiquitin-protein ligase CBL-like [K04707; EC 2.3.2.27]
  CBLB (104344126): LOW QUALITY PROTEIN: E3 ubiquitin-protein ligase CBL-B [K22517; EC 2.3.2.27]
  SH3KBP1 (104351174): SH3 domain-containing kinase-binding protein 1 [K12470]
  SH3GL3 (104352275): endophilin-A3 isoform X1 [K11247]
  SH3GL2 (104343169): endophilin-A1 [K11247]
  SH3GL1 (104343644): endophilin-A2 isoform X1 [K11247]
  SH3GLB1 (104349677): endophilin-B1 [K11248]
  SH3GLB2 (104345215): endophilin-B2 [K21269]
  BIN1 (104353709): myc box-dependent-interacting protein 1 [K12562]
  AMPH (104345110): amphiphysin [K12562]
  EPN3 (104351322): LOW QUALITY PROTEIN: epsin-3-like [K12471]
  EPN2 (104353268): epsin-2 isoform X1 [K12471]
  EPS15L1 (104345654): epidermal growth factor receptor substrate 15-like 1 [K12472]
  EPS15 (104350727): epidermal growth factor receptor substrate 15 [K12472]
  SPART (104346975): spartin [K19366]
  NEDD4L (104344457): E3 ubiquitin-protein ligase NEDD4-like isoform X1 [K13305; EC 2.3.2.26]
  MDM2 (104344817): E3 ubiquitin-protein ligase Mdm2 isoform X1 [K06643; EC 2.3.2.27]
  TRAF6 (104350177): TNF receptor-associated factor 6 [K03175; EC 2.3.2.27]
  ITCH (104353859): E3 ubiquitin-protein ligase Itchy homolog isoform X1 [K05632; EC 2.3.2.26]
  SMURF1 (104351354): E3 ubiquitin-protein ligase SMURF1 [K04678; EC 2.3.2.26]
  SMURF2 (104340660): E3 ubiquitin-protein ligase SMURF2 [K04678; EC 2.3.2.26]
  WWP1 (104347370): NEDD4-like E3 ubiquitin-protein ligase WWP1 [K05633; EC 2.3.2.26]
  LDLRAP1 (104342699): low density lipoprotein receptor adapter protein 1 [K12474]
  104343199: low density lipoprotein receptor adapter protein 1-like isoform X1 [K12474]
  DAB2 (104352993): disabled homolog 2 [K12475]
  104347166: C-C chemokine receptor type 5-like [K04180]
  104354332: C-X-C chemokine receptor type 2-like [K05050]
  CXCR4 (104353098): C-X-C chemokine receptor type 4 [K04189]
  GRK7 (104343525): G protein-coupled receptor kinase 7 [K00909; EC 2.7.11.14]
  GRK3 (104346010): beta-adrenergic receptor kinase 2 [K00910; EC 2.7.11.15]
  GRK5 (104346611): G protein-coupled receptor kinase 5 [K08291; EC 2.7.11.16]
  GRK6 (104340405): G protein-coupled receptor kinase 6 [K08291; EC 2.7.11.16]
  GRK4 (104340044): G protein-coupled receptor kinase 4 [K08291; EC 2.7.11.16]
  ARRB1 (104339862): beta-arrestin-1 [K04439]
  WASL (104350429): neural Wiskott-Aldrich syndrome protein [K23612]
  ACTR2 (104347265): actin-related protein 2 [K17260]
  ACTR3B (104340151): actin-related protein 3B [K18584]
  ACTR3 (104349011): actin-related protein 3 [K18584]
  ARPC1A (104348388): actin-related protein 2/3 complex subunit 1A [K05757]
  ARPC2 (104343189): actin-related protein 2/3 complex subunit 2 [K05758]
  ARPC3 (104345131): actin-related protein 2/3 complex subunit 3 [K05756]
  ARPC4 (104345624): actin-related protein 2/3 complex subunit 4 [K05755]
  ARPC5 (104345765): actin-related protein 2/3 complex subunit 5 [K05754]
  HSPA8 (104349513): heat shock cognate 71 kDa protein isoform X1 [K03283]
  DNAJC6 (104344546): putative tyrosine-protein phosphatase auxilin [K09526]
  WASHC4 (104350726): WASH complex subunit 7 [K18465]
  WASHC5 (104340250): WASH complex subunit strumpellin [K18464]
  104347540: WASH complex subunit FAM21A-like [K18462]
  WASHC1 (104345936): WAS protein family homolog 1 [K18461]
  WASHC3 (104350214): WASH complex subunit CCDC53 [K18463]
  104351851: LOW QUALITY PROTEIN: F-actin-capping protein subunit alpha-2-like [K10364]
  CAPZA2 (104348004): F-actin-capping protein subunit alpha-2 [K10364]
  CAPZA1 (104345387): F-actin-capping protein subunit alpha-1 [K10364]
  CAPZB (104344556): F-actin-capping protein subunit beta [K10365]
  VPS29 (104354495): vacuolar protein sorting-associated protein 29 [K18467]
  VPS26A (104340987): vacuolar protein sorting-associated protein 26A [K18466]
  VPS26B (104343338): vacuolar protein sorting-associated protein 26B [K18466]
  VPS35 (104340456): vacuolar protein sorting-associated protein 35 [K18468]
  SNX3 (104341970): sorting nexin-3 [K17918]
  SNX12 (104350637): sorting nexin-12-like [K17918]
  USP8 (104347657): ubiquitin carboxyl-terminal hydrolase 8 isoform X1 [K11839; EC 3.4.19.12]
  STAMBP (104342874): STAM-binding protein [K11866; EC 3.4.19.12]
  RAB7A (104341501): ras-related protein Rab-7a isoform X1 [K07897; EC 3.6.5.2]
  HGS (104342552): LOW QUALITY PROTEIN: hepatocyte growth factor-regulated tyrosine kinase substrate [K12182]
  STAM (104351813): signal transducing adapter molecule 1 [K04705]
  STAM2 (104350275): signal transducing adapter molecule 2 [K04705]
  TSG101 (104340789): tumor susceptibility gene 101 protein [K12183]
  MVB12B (104348861): multivesicular body subunit 12B [K12186]
  MVB12A (104354328): multivesicular body subunit 12A [K12186]
  VPS37A (104351619): vacuolar protein sorting-associated protein 37A [K12185]
  VPS37D (104354695): vacuolar protein sorting-associated protein 37D [K12185]
  VPS37B (104350242): vacuolar protein sorting-associated protein 37B [K12185]
  SNF8 (104340762): vacuolar-sorting protein SNF8 [K12188]
  VPS36 (104340590): vacuolar protein-sorting-associated protein 36 [K12190]
  VPS25 (104346110): vacuolar protein-sorting-associated protein 25 [K12189]
  CHMP6 (104340260): charged multivesicular body protein 6 [K12195]
  CHMP4B (104346305): charged multivesicular body protein 4b [K12194]
  CHMP4C (104347493): charged multivesicular body protein 4c [K24782]
  CHMP3 (104354055): charged multivesicular body protein 3 [K12193]
  CHMP2B (104353834): charged multivesicular body protein 2b [K12192]
  CHMP7 (104354638): charged multivesicular body protein 7 [K15053]
  VPS4B (104342100): vacuolar protein sorting-associated protein 4B [K12196]
  VTA1 (104354078): vacuolar protein sorting-associated protein VTA1 homolog [K12199]
  CHMP1B (104341278): charged multivesicular body protein 1b [K12197]
  CHMP5 (104349771): charged multivesicular body protein 5 [K12198]
  IST1 (104347160): IST1 homolog [K19476]
  PDCD6IP (104348679): LOW QUALITY PROTEIN: programmed cell death 6-interacting protein-like [K12200]
  SPG21 (104349989): maspardin isoform X1 [K19367]
  IGF2R (104350778): cation-independent mannose-6-phosphate receptor [K06564]
  SNX1 (104351248): sorting nexin-1 [K17917]
  SNX2 (104343114): sorting nexin-2 [K17917]
  SNX6 (104354340): sorting nexin-6 [K17920]
  SNX5 (104349546): sorting nexin-5 [K17920]
  SRC (104354798): proto-oncogene tyrosine-protein kinase Src [K05704; EC 2.7.10.2]
  HRAS (104354294): GTPase HRas [K02833]
  104351597: interleukin-2 receptor subunit alpha-like [K05068]
  IL2RB (104343967): interleukin-2 receptor subunit beta [K05069]
  IL2RG (104339820): cytokine receptor common subunit gamma-like [K05070]
  RHOA (104345751): transforming protein RhoA [K04513]
  104346249: folate receptor gamma-like [K13649]
  104344534: riboflavin-binding protein isoform X1 [K13649]
  CAV1 (104350333): caveolin-1 [K06278]
  CAV2 (104342393): caveolin-2 [K12958]
  CAV3 (104349837): caveolin-3 [K12959]
  EHD3 (104351867): EH domain-containing protein 3 [K12476]
  EHD4 (104342878): EH domain-containing protein 4 [K12477]
  EEA1 (104354584): LOW QUALITY PROTEIN: early endosome antigen 1-like [K12478]
  RAB5A (104353058): ras-related protein Rab-5A isoform X1 [K07887]
  RAB5C (104347472): ras-related protein Rab-5C isoform X1 [K07889]
  RABEP1 (104350477): rab GTPase-binding effector protein 1 [K12480]
  RBSN (104346423): rabenosyn-5 [K12481]
  RAB4A (104348504): ras-related protein Rab-4A [K07879]
  RUFY1 (104353924): RUN and FYVE domain-containing protein 1 isoform X1 [K12482]
  RUFY2 (104345537): RUN and FYVE domain-containing protein 2 [K12482]
  VPS45 (104351611): vacuolar protein sorting-associated protein 45 [K12479]
  SNX4 (104353395): sorting nexin-4 [K17919]
  RAB22A (104354907): ras-related protein Rab-22A [K07891]
  RAB31 (104350511): ras-related protein Rab-31 [K07891]
  104350082: ras-related protein Rab-10-like [K07903]
  RAB8A (104349454): ras-related protein Rab-8A [K07901]
  RAB35 (104341651): ras-related protein Rab-35 [K07876]
  104348847: ras-related protein Rab-11A-like [K07904]
  RAB11A (104349426): ras-related protein Rab-11A [K07904]
  RAB11B (104348222): ras-related protein Rab-11B [K07905]
  RAB11FIP5 (104351690): rab11 family-interacting protein 5 [K12484]
  RAB11FIP2 (104347249): rab11 family-interacting protein 2 [K12484]
  RAB11FIP1 (104354291): rab11 family-interacting protein 1 [K12484]
  ZFYVE27 (104339811): protrudin [K19368]
  KIF5B (104340294): kinesin-1 heavy chain [K10396; EC 5.6.1.3]
  KIF5C (104340741): kinesin heavy chain isoform 5C [K10396; EC 5.6.1.3]
  RAB11FIP4 (104351563): rab11 family-interacting protein 4 [K12485]
  PARD3 (104344729): partitioning defective 3 homolog [K04237]
  PARD6B (104351373): partitioning defective 6 homolog beta [K06093]
  PARD6A (104353942): partitioning defective 6 homolog alpha [K06093]
  PARD6G (104341320): partitioning defective 6 homolog gamma [K06093]
  PRKCZ (104341337): protein kinase C zeta type [K18952; EC 2.7.11.13]
  PRKCI (104341156): protein kinase C iota type [K06069; EC 2.7.11.13]
  CDC42 (104349961): cell division control protein 42 homolog isoform X1 [K04393]
  SMAP1 (104348049): stromal membrane-associated protein 1 [K12486]
  SMAP2 (104354859): stromal membrane-associated protein 2 [K12486]
  GIT2 (104347614): ARF GTPase-activating protein GIT2 [K12487]
  104344470: arf-GAP with SH3 domain, ANK repeat and PH domain-containing protein 2-like [K12488]
  ASAP2 (104339743): arf-GAP with SH3 domain, ANK repeat and PH domain-containing protein 2 [K12488]
  ACAP2 (104353430): arf-GAP with coiled-coil, ANK repeat and PH domain-containing protein 2 [K12489]
  ACAP3 (104349340): arf-GAP with coiled-coil, ANK repeat and PH domain-containing protein 3 [K12489]
  ARAP3 (104349859): arf-GAP with Rho-GAP domain, ANK repeat and PH domain-containing protein 3 [K12490]
  ARFGAP1 (104352575): ADP-ribosylation factor GTPase-activating protein 1 isoform X1 [K12492]
  ARFGAP3 (104347349): ADP-ribosylation factor GTPase-activating protein 3 [K12493]
  ARFGAP2 (104342832): ADP-ribosylation factor GTPase-activating protein 2 [K12493]
  PSD (104351640): LOW QUALITY PROTEIN: PH and SEC7 domain-containing protein 1-like [K12494]
  PSD3 (104353807): PH and SEC7 domain-containing protein 3 [K12494]
  IQSEC1 (104348561): IQ motif and SEC7 domain-containing protein 1 [K12495]
  CYTH3 (104346735): cytohesin-3 [K18441]
  CYTH4 (104348232): cytohesin-4 [K18441]
  ARFGEF1 (104346273): brefeldin A-inhibited guanine nucleotide-exchange protein 1 [K18442]
  ARFGEF2 (104339937): brefeldin A-inhibited guanine nucleotide-exchange protein 2 [K18442]
  GBF1 (104344831): golgi-specific brefeldin A-resistance guanine nucleotide exchange factor 1-like [K18443]
  ARF1 (104353416): ADP-ribosylation factor 1 [K07937]
  ARF3 (104340168): ADP-ribosylation factor 3 [K07938]
  ARF4 (104341506): ADP-ribosylation factor 4 [K07939]
